One subsystem of AGORA2 Prevotella histicola F0411, a genome-scale metabolic model of Prevotella histicola F0411, version 2.01: 3 reactions and 1 gene.
Reactions are grouped by the subsystem they have in other AGORA2 strains.

1. raffinose hydrolyzing enzyme, EC 3.2.1.26
   H2O + Raffinose → D-Fructose + Melibiose  (cytoplasm)
   Genes: HMPREF9138_RS07820
   MetaNetX MNXR84097

2. a-galactosidase (melibiose), EC 3.2.1.22
   H2O + Melibiose → D-Galactose + D-glucose  (cytoplasm)
   MetaNetX MNXR93706

3. sucrose hydrolyzing enzyme, EC 3.2.1.26
   H2O + Sucrose → D-Fructose + D-glucose  (cytoplasm)
   MetaNetX MNXR93687

Subsystem: Plant polysaccharide degradation